Protein translocation > chloroplast > thylakoid membrane Sec1 translocation system > component SecE1
Daucus carota, MapMan bin assignment (PLAZA 5.0)

Identifier: 23.1.5.3
Parent bin: Protein translocation > chloroplast > thylakoid membrane Sec1 translocation system

Genes assigned to this bin (1):
- DCAR_002385
